# Argininemia (SMP0120455, PW121706)

Organism: Mus musculus
Category: Metabolite Pathway / Disease
Propagated by homology from PW000183

## Description
Argininemia is caused by a mutation in the gene ARG, encoding liver arginase, which hydrolyses arginine to urea and ornithine in the last step of the urea cycle. A defect in liver arginase causes accumulation of ammonia in blood; arginine, creatine, guanidinoacetate, and homoarginine in plasma; urea nitrogen in serum; arginine and homoarginine in spinal fluid; and arginiosuccinate orotic acid, and uracil in urine. Symptoms include ataxia, cerebral atrophy, chorea, jaundice, and seizures.

## Proteins
Excitatory amino acid transporter 5 (Slc1a7, Q8JZR4); CAD protein (Cad, B2RQC6); Probable inactive 1-aminocyclopropane-1-carboxylate synthase-like protein 2 (Accsl, Q3UX83); Aspartate aminotransferase, mitochondrial (Got2, P05202); Argininosuccinate lyase (Asl, Q91YI0); Arginase-1 (Arg1, Q61176); Argininosuccinate synthase (Ass1, P16460); Glutamate dehydrogenase 1, mitochondrial (Glud1, P26443); Glutaminase kidney isoform, mitochondrial (Gls, D3Z7P3); Mitochondrial uncoupling protein 3 (Ucp3, P56501); Ornithine carbamoyltransferase, mitochondrial (Otc, P11725)

## Metabolites
Adenosine diphosphate; Adenosine monophosphate; Adenosine triphosphate; Ammonia; Argininosuccinic acid; Carbamoyl phosphate; Carbon dioxide; Citrulline; Fumaric acid; L-Alanine; L-Arginine; L-Aspartic acid; L-Glutamic acid; L-Glutamine; NAD; NADH; Ornithine; Oxalacetic acid; Oxoglutaric acid; Phosphate; Phosphoric acid; Pyrophosphate; Pyruvic acid; Urea; Water

## Reactions and transport
1. Transport: L-Glutamine [Extracellular Space] => L-Glutamine [Cytoplasm]
2. L-Glutamine + Water => L-Glutamic acid + Ammonia; catalyst: Glutaminase kidney isoform, mitochondrial (Gls); EC 3.5.1.2; in Mitochondrion
3. Transport: L-Aspartic acid [Mitochondrial Matrix] + L-Glutamic acid [Mitochondrial Intermembrane Space] => L-Aspartic acid [Mitochondrial Intermembrane Space] + L-Glutamic acid [Mitochondrial Matrix]
4. Water + L-Glutamic acid + NAD => Ammonia + Oxoglutaric acid + NADH; catalyst: Glutamate dehydrogenase 1, mitochondrial (Glud1); EC 1.4.1.3; in Mitochondrial Matrix
5. L-Aspartic acid + Oxoglutaric acid <=> Oxalacetic acid + L-Glutamic acid; catalyst: Aspartate aminotransferase, mitochondrial (Got2); in Mitochondrial Matrix
6. L-Alanine + Oxoglutaric acid <=> Pyruvic acid + L-Glutamic acid; catalyst: Alanine aminotransferase 1 (Accsl); EC 2.6.1.2; in Mitochondrial Matrix
7. Transport: L-Alanine [Extracellular Space] => L-Alanine [Cytoplasm]; transporter: Excitatory amino acid transporter 5 (Slc1a7)
8. Water + Carbon dioxide + Ammonia + 2 Adenosine triphosphate => Phosphoric acid + Carbamoyl phosphate + 2 Adenosine diphosphate; catalyst: CAD protein (Cad); EC 6.3.4.16; in Mitochondrial Matrix
9. Carbamoyl phosphate + Ornithine => Citrulline + Phosphate; catalyst: Ornithine carbamoyltransferase, mitochondrial (Otc); EC 2.1.3.3; in Mitochondrial Matrix
10. L-Aspartic acid + Citrulline + Adenosine triphosphate => Adenosine monophosphate + Argininosuccinic acid + Pyrophosphate; catalyst: Argininosuccinate synthase (Ass1); EC 6.3.4.5; in Cytoplasm
11. 2 Argininosuccinic acid => Fumaric acid + L-Arginine; catalyst: Argininosuccinate lyase (Asl); EC 4.3.2.1; in Cytoplasm
12. L-Arginine + Water => Ornithine + Urea; catalyst: Arginase-1 (Arg1); EC 3.5.3.1; in Cytoplasm
13. Transport: 0 Citrulline [Mitochondrial Matrix] + Ornithine [Cytoplasm] => 0 Citrulline [Cytoplasm] + Ornithine [Mitochondrial Matrix]; transporter: Mitochondrial uncoupling protein 3 (Ucp3)

## Linked pathways
Glutamate Metabolism (SMP0000072) via L-Glutamine, Oxoglutaric acid, L-Glutamic acid; D-Arginine and D-Ornithine Metabolism (SMP0000036) via Ornithine, L-Arginine; Histidine Metabolism (SMP0000044) via L-Glutamic acid; Pyrimidine Metabolism (SMP0000046) via L-Glutamine; Alanine Metabolism (SMP0000055) via L-Glutamic acid, L-Alanine, Oxoglutaric acid; Purine Metabolism (SMP0000050) via Ammonia; Citric Acid Cycle (SMP0000057) via Fumaric acid; Aspartate Metabolism (SMP0000067) via L-Aspartic acid; Ammonia Recycling (SMP0000009) via L-Glutamine, Ammonia, L-Glutamic acid; Malate-Aspartate Shuttle (SMP0000129) via Oxoglutaric acid; Gluconeogenesis (SMP0000128) via Oxoglutaric acid; Glucose-Alanine Cycle (SMP0000127) via Oxoglutaric acid, Ammonia, L-Glutamic acid, Oxalacetic acid, L-Alanine; Arginine and Proline Metabolism (SMP0000020) via L-Arginine; Selenoamino Acid Metabolism (SMP0000029) via L-Alanine; Porphyrin Metabolism (SMP0000024) via L-Glutamic acid

## References
PMID 9378897, PMID 12052859, PMID 15122758, PMID 15489334, PMID 21183079, PMID 16141072, PMID 1711373, PMID 19468303, PMID 3782150, PMID 2828632